One subsystem of EMBL GEMs Shewanella japonica KCTC 22435, a genome-scale metabolic model of Shewanella japonica KCTC 22435: 3 reactions and 1 gene.
The model file names no subsystems; reactions are grouped by the subsystem or pathway that their identifiers have in BiGG, VMH, KEGG or MetaCyc, so a group may be only a fragment of its pathway.

1. Quinon:iron(III) oxidoreductase
   2 Fe3+ [extracellular space] + Ubiquinol [cytosol] -> 2 Fe2+ [extracellular space] + 2 H+ [extracellular space] + Ubiquinone [cytosol]

2. Cytochrome b Cytochrome c electron transfer
   Ferrocytochrome c C42H53FeN8O6S2 + Ferricytochrome c <-> Ferricytochrome b + Ferrocytochrome C  (cytosol)
   Genes: WP_080916488.1

3. Cytochrome b Menaquinone oxidoreductase
   Menaquinol 8 [cytosol] + 2 Ferricytochrome b [cytosol] -> Menaquinone 8 [cytosol] + 2 H+ [periplasm] + 2 Ferrocytochrome c C42H53FeN8O6S2 [cytosol]

Subsystem: Energy Metabolism